Organism: Gynuella sunshinyii YC6258, genome GCF_000940805.1 (Gammaproteobacteria); 33 of 33 orthologous groups of one pathway present.

- RplA, Ribosomal protein L1 (COG0081): YC6258_RS25070 (WP_044619312.1, 231 aa)
- RplB, Ribosomal protein L2 (COG0090): YC6258_RS25005 (WP_044619300.1, 275 aa)
- RplC, Ribosomal protein L3 (COG0087): YC6258_RS25020 (WP_044619303.1, 210 aa)
- RplD, Ribosomal protein L4 (COG0088): YC6258_RS25015 (WP_044619302.1, 200 aa)
- RplE, Ribosomal protein L5 (COG0094): YC6258_RS24960 (WP_044619291.1, 179 aa)
- RplF, Ribosomal protein L6P/L9E (COG0097): YC6258_RS24945 (WP_044619288.1, 177 aa)
- RplI, Ribosomal protein L9 (COG0359): YC6258_RS10245 (WP_044616902.1, 149 aa)
- RplJ, Ribosomal protein L10 (COG0244): YC6258_RS25065 (WP_044619311.1, 176 aa)
- RplK, Ribosomal protein L11 (COG0080): YC6258_RS25075 (WP_044619313.1, 144 aa)
- RplL, Ribosomal protein L7/L12 (COG0222): YC6258_RS25060 (WP_044619310.1, 124 aa)
- RplM, Ribosomal protein L13 (COG0102): YC6258_RS08480 (WP_044616615.1, 142 aa)
- RplN, Ribosomal protein L14 (COG0093): YC6258_RS24970 (WP_044619293.1, 122 aa)
- RplO, Ribosomal protein L15 (COG0200): YC6258_RS24925 (WP_044619284.1, 144 aa)
- RplP, Ribosomal protein L16/L10AE (COG0197): YC6258_RS24985 (WP_044619296.1, 137 aa)
- RplQ, Ribosomal protein L17 (COG0203): YC6258_RS24895 (WP_044619278.1, 133 aa)
- RplR, Ribosomal protein L18 (COG0256): YC6258_RS24940 (WP_044619287.1, 116 aa)
- RplS, Ribosomal protein L19 (COG0335): YC6258_RS10795 (WP_044617000.1, 121 aa)
- RplT, Ribosomal protein L20 (COG0292): YC6258_RS14125 (WP_044617553.1, 119 aa)
- RplU, Ribosomal protein L21 (COG0261): YC6258_RS19715 (WP_044618438.1, 103 aa)
- RplV, Ribosomal protein L22 (COG0091): YC6258_RS24995 (WP_052830568.1, 110 aa)
- RplW, Ribosomal protein L23 (COG0089): YC6258_RS25010 (WP_044619301.1, 98 aa)
- RplX, Ribosomal protein L24 (COG0198): YC6258_RS24965 (WP_044619292.1, 107 aa)
- RplY, Ribosomal protein L25 (general stress protein Ctc) (COG1825): YC6258_RS19605 (WP_044618420.1, 205 aa)
- RpmA, Ribosomal protein L27 (COG0211): YC6258_RS19710 (WP_044618437.1, 83 aa)
- RpmB, Ribosomal protein L28 (COG0227): YC6258_RS04770 (WP_044616030.1, 78 aa)
- RpmC, Ribosomal protein L29 (COG0255): YC6258_RS24980 (WP_044619295.1, 63 aa)
- RpmD, Ribosomal protein L30/L7E (COG1841): YC6258_RS24930 (WP_044619285.1, 61 aa)
- RpmE, Ribosomal protein L31 (COG0254): YC6258_RS04530 (WP_044615990.1, 72 aa)
- RpmF, Ribosomal protein L32 (COG0333): YC6258_RS14675 (WP_044617645.1, 60 aa)
- RpmG, Ribosomal protein L33 (COG0267): YC6258_RS04775 (WP_044616031.1, 52 aa)
- RpmH, Ribosomal protein L34 (COG0230): YC6258_RS27920 (WP_082070528.1, 44 aa)
- RpmI, Ribosomal protein L35 (COG0291): YC6258_RS14120 (WP_044617552.1, 64 aa)
- RpmJ, Ribosomal protein L36 (COG0257): YC6258_RS29305 (WP_082070888.1, 37 aa)

Pathway or system: Ribosome 50S subunit.
